Pentose phosphate pathway in Shimwellia blattae DSM 4481 NBRC 105725

Genome GCF_000262305.1 (Gammaproteobacteria); 8 of 8 orthologous groups present.

- Zwf, Glucose-6-phosphate dehydrogenase (COG0364; EC 1.1.1.49): EBL_RS11170 (WP_002440347.1, 491 aa)
  D-glucose 6-phosphate + NADP(+) = 6-phospho-D-glucono-1,5-lactone + NADPH + H(+)
- Pgl, 6-phosphogluconolactonase (COG0363; EC 3.1.1.31): EBL_RS13045 (WP_002439262.1, 266 aa)
  6-phospho-D-glucono-1,5-lactone + H2O = 6-phospho-D-gluconate + H(+)
- Gnd, 6-phosphogluconate dehydrogenase (COG0362; EC 1.1.1.44): EBL_RS06990 (WP_002439962.1, 470 aa)
  6-phospho-D-gluconate + NADP(+) = D-ribulose 5-phosphate + CO2 + NADPH
- Rpe, Ribulose-5-phosphate 3-epimerase (COG0036; EC 5.1.3.1): EBL_RS01175 (WP_002444817.1, 225 aa), EBL_RS03260 (WP_002444956.1, 230 aa)
  D-ribulose 5-phosphate = D-xylulose 5-phosphate
- RpiA, Ribose 5-phosphate isomerase A (COG0120; EC 5.3.1.6): EBL_RS02910 (WP_002443412.1, 220 aa)
  aldehydo-D-ribose 5-phosphate = D-ribulose 5-phosphate
- RpiB, Ribose 5-phosphate isomerase B (COG0698; EC 5.3.1.6): EBL_RS03235 (WP_002444945.1, 143 aa), EBL_RS07520 (WP_002440115.1, 212 aa)
  aldehydo-D-ribose 5-phosphate = D-ribulose 5-phosphate
- TktA, Transketolase (COG0021; EC 2.2.1.1): EBL_RS02870 (WP_002443397.1, 663 aa), EBL_RS05185 (WP_002441258.1, 664 aa)
  D-sedoheptulose 7-phosphate + D-glyceraldehyde 3-phosphate = aldehydo-D-ribose 5-phosphate + D-xylulose 5-phosphate
- TalB, Transaldolase (COG0176; EC 2.2.1.2): EBL_RS07885 (WP_002443123.1, 220 aa), EBL_RS16175 (WP_002464180.1, 317 aa)
  D-sedoheptulose 7-phosphate + D-glyceraldehyde 3-phosphate = D-erythrose 4-phosphate + beta-D-fructose 6-phosphate
